Organism: Sporomusa malonica. Proteins placed by automatic annotation (unreviewed entries).

Member: galactokinase (EC 2.7.1.6). Genes: galK (SAMN04488500_10938, A0A1W2C0H5)
  alpha-D-galactose + ATP = alpha-D-galactose 1-phosphate + ADP + H(+) [RHEA:13553]
Member: UDP-glucose--hexose-1-phosphate uridylyltransferase (EC 2.7.7.12). Genes: SAMN04488500_10939 (A0A1W2C0N2)
  alpha-D-galactose 1-phosphate + UDP-alpha-D-glucose = alpha-D-glucose 1-phosphate + UDP-alpha-D-galactose [RHEA:13989]
Member: UDP-glucose 4-epimerase (EC 5.1.3.2). Genes: SAMN04488500_10936 (A0A1W2C1B6)
  UDP-alpha-D-glucose = UDP-alpha-D-galactose [RHEA:22168]

Pathway: galactose metabolism (carbohydrate metabolism) in Sporomusa malonica.
